MapMan bin: Protein translocation > nucleus > nucleocytoplasmic transport > nuclear pore complex (NPC) > inner ring > scaffold nucleoporin (NUP155)
Species: Panicum hallii
Database: MapMan bin assignment (PLAZA 5.0)
Identifier: 23.5.1.1.2.3
Parent bin: Protein translocation > nucleus > nucleocytoplasmic transport > nuclear pore complex (NPC) > inner ring

Genes assigned to this bin (1):
- Pahal.9G549200
